L-valine biosynthesis in Legionella jordanis

Class: Amino-acid biosynthesis. Proteins placed by automatic annotation (unreviewed entries).

Sub-pathway: L-valine from pyruvate
Step 4 of 4: branched-chain-amino-acid transaminase (EC 2.6.1.42). Genes: ala_1 (Ljor_1420, A0A0W0VAI9)
  L-valine + 2-oxoglutarate = 3-methyl-2-oxobutanoate + L-glutamate [RHEA:24813]
  L-leucine + 2-oxoglutarate = 4-methyl-2-oxopentanoate + L-glutamate [RHEA:18321]
  L-isoleucine + 2-oxoglutarate = (S)-3-methyl-2-oxopentanoate + L-glutamate [RHEA:24801]
